Ergothioneine biosynthesis in Nonomuraea wenchangensis

Class: Amino-acid biosynthesis. Proteins placed by automatic annotation (unreviewed entries).

Member: glutamate--cysteine ligase (EC 6.3.2.2). Genes: egtA (SAMN05421811_106127, A0A1I0JQQ7)
  L-cysteine + L-glutamate + ATP = gamma-L-glutamyl-L-cysteine + ADP + phosphate + H(+) [RHEA:13285]
Member: L-histidine N(alpha)-methyltransferase (EC 2.1.1.44). Genes: egtD (SAMN05421811_106124, A0A1I0JQ57)
  L-histidine + 3 S-adenosyl-L-methionine = hercynine + 3 S-adenosyl-L-homocysteine + 3 H(+) [RHEA:38471]
Member: gamma-glutamyl hercynylcysteine S-oxide synthase (EC 1.14.99.50). Genes: egtB (SAMN05421811_106126, A0A1I0JQ42)
  gamma-L-glutamyl-L-cysteine + hercynine + O2 = gamma-L-glutamyl-hercynylcysteine S-oxide + H2O [RHEA:42672]
Member: gamma-glutamyl hercynylcysteine S-oxide hydrolase (EC 3.5.1.118). Genes: egtC (SAMN05421811_106125, A0A1I0JQN5)
  gamma-L-glutamyl-hercynylcysteine S-oxide + H2O = S-(hercyn-2-yl)-L-cysteine S-oxide + L-glutamate [RHEA:42684]
